Guanine degradation in Zootermopsis nevadensis

Class: Purine metabolism. Proteins placed by automatic annotation (unreviewed entries).

Sub-pathway: xanthine from guanine
Step 1 of 1: guanine deaminase (EC 3.5.4.3). Genes: L798_07123 (A0A067RHG4), L798_07121 (A0A067RRG8)
  guanine + H2O + H(+) = xanthine + NH4(+) [RHEA:14665]
